Protein lipoylation via endogenous pathway in Pseudomonas wadenswilerensis

Class: Protein modification. Proteins placed by automatic annotation (unreviewed entries).

Sub-pathway: protein N(6)-(lipoyl)lysine from octanoyl-[acyl-carrier-protein]
Step 1 of 2: lipoyl(octanoyl) transferase (EC 2.3.1.181). Genes: lipB (CCOS864_00794, A0A380STR5)
  octanoyl-[ACP] + L-lysyl-[protein] = N(6)-octanoyl-L-lysyl-[protein] + holo-[ACP] + H(+) [RHEA:17665]
Step 2 of 2: lipoyl synthase (EC 2.8.1.8). Genes: lipA (CCOS864_00795, A0A380SVN9)
  [[Fe-S] cluster scaffold protein carrying a second [4Fe-4S](2+) cluster] + N(6)-octanoyl-L-lysyl-[protein] + 2 oxidized [2Fe-2S]-[ferredoxin] + 2 S-adenosyl-L-methionine + 4 H(+) = [[Fe-S] cluster scaffold protein] + N(6)-[(R)-dihydrolipoyl]-L-lysyl-[protein] + 4 Fe(3+) + 2 hydrogen sulfide + 2 5'-deoxyadenosine + 2 L-methionine + 2 reduced [2Fe-2S]-[ferredoxin] [RHEA:16585]
